Organism: Carpinus fangiana
Source: MapMan bin assignment (PLAZA 5.0)

Genes assigned to this bin (2):
- Cfa014961
- Cfa022909

MapMan bin: Cell cycle organisation > mitosis and meiosis > meiotic recombination > meiotic double strand break processing > MRE11-RAD50-NBS1 (MRN) complex > component RAD50
Identifier: 13.3.5.3.1.2
Parent bin: Cell cycle organisation > mitosis and meiosis > meiotic recombination > meiotic double strand break processing > MRE11-RAD50-NBS1 (MRN) complex
